Uracil degradation via oxidative pathway in Nocardioides flavescens

Class: Pyrimidine metabolism. Proteins placed by automatic annotation (unreviewed entries).

Sub-pathway: malonate and urea from uracil
Step 2 of 3: barbiturase (EC 3.5.2.1). Genes: GRQ65_18960 (A0A6L7F0A9)
  barbiturate + H2O = 3-oxo-3-ureidopropanoate [RHEA:18653]
